Organism: Streptomyces phaeolivaceus. Proteins placed by automatic annotation (unreviewed entries).

Sub-pathway: 2-hydroxy-3-oxobutyl phosphate from D-ribulose 5-phosphate
Step 1 of 1: 3,4-dihydroxy-2-butanone-4-phosphate synthase (EC 4.1.99.12); GTP cyclohydrolase II (EC 3.5.4.25). Genes: ribBA (F9278_06700, A0A5P8JYR0)
  D-ribulose 5-phosphate = (2S)-2-hydroxy-3-oxobutyl phosphate + formate + H(+) [RHEA:18457]
  GTP + 4 H2O = 2,5-diamino-6-hydroxy-4-(5-phosphoribosylamino)-pyrimidine + formate + 2 phosphate + 3 H(+) [RHEA:23704]

Sub-pathway: 5-amino-6-(D-ribitylamino)uracil from GTP
Step 1 of 4: GTP cyclohydrolase II (EC 3.5.4.25). Genes: ribA (F9278_22380, A0A5P8K640), ribA (F9278_40075, A0A5P8KFG6)
  GTP + 4 H2O = 2,5-diamino-6-hydroxy-4-(5-phosphoribosylamino)-pyrimidine + formate + 2 phosphate + 3 H(+) [RHEA:23704]
Step 2 of 4: diaminohydroxyphosphoribosylaminopyrimidine deaminase (EC 3.5.4.26); 5-amino-6-(5-phosphoribosylamino)uracil reductase (EC 1.1.1.193). Genes: F9278_22395 (A0A5P8K795)
  2,5-diamino-6-hydroxy-4-(5-phosphoribosylamino)-pyrimidine + H2O + H(+) = 5-amino-6-(5-phospho-D-ribosylamino)uracil + NH4(+) [RHEA:21868]
  5-amino-6-(5-phospho-D-ribitylamino)uracil + NADP(+) = 5-amino-6-(5-phospho-D-ribosylamino)uracil + NADPH + H(+) [RHEA:17845]

Sub-pathway: riboflavin from 2-hydroxy-3-oxobutyl phosphate and 5-amino-6-(D-ribitylamino)uracil
Step 1 of 2: 6,7-dimethyl-8-ribityllumazine synthase (EC 2.5.1.78). Genes: ribH (F9278_06695, A0A5P8JY23)
  (2S)-2-hydroxy-3-oxobutyl phosphate + 5-amino-6-(D-ribitylamino)uracil = 6,7-dimethyl-8-(1-D-ribityl)lumazine + phosphate + 2 H2O + H(+) [RHEA:26152]

Pathway: riboflavin biosynthesis (cofactor biosynthesis) in Streptomyces phaeolivaceus.
